Vesicle trafficking > Golgi-ER retrograde trafficking > protein cargo receptor activities > cargo receptor (ERV-A)
Oryza sativa Kitaake, MapMan bin assignment (PLAZA 5.0)

Identifier: 22.2.2.1
Parent bin: Vesicle trafficking > Golgi-ER retrograde trafficking > protein cargo receptor activities

Genes assigned to this bin (3):
- OsKitaake05g215500
- OsKitaake04g152300
- OsKitaake03g159600
